Organism: Spirodela polyrhiza
Source: MapMan bin assignment (PLAZA 5.0)

Scaffold complex (3):
Spipo1G0039000, Spipo7G0018400, Spipo3G0007700

Transfer complex (3):
Spipo12G0020400, Spipo13G0039000, Spipo29G0012100

MapMan bin: Coenzyme metabolism > iron-sulfur cluster assembly machinery > plastidial SUF system > assembly phase
Identifier: 7.11.1.1
Parent bin: Coenzyme metabolism > iron-sulfur cluster assembly machinery > plastidial SUF system
Child terms with annotated genes: Coenzyme metabolism > iron-sulfur cluster assembly machinery > plastidial SUF system > assembly phase > SUF-BCD scaffold complex (3); Coenzyme metabolism > iron-sulfur cluster assembly machinery > plastidial SUF system > assembly phase > SUF-SE sulfur transfer complex (3)
